Polynucleobacter antarcticus LimPoW16
=====================================

Carbohydrate-active enzymes of this genome, by CAZy family (locus or protein name [GenBank protein]).
Taxonomy ID: 1743162
Lineage: cellular organisms; Bacteria; Pseudomonadati; Pseudomonadota; Betaproteobacteria; Burkholderiales; Burkholderiaceae; Polynucleobacter
Glycoside Hydrolases (GH) in 7 proteins; GlycosylTransferases (GT) in 25 proteins; Carbohydrate Esterases (CE) in 1 proteins; Carbohydrate-Binding Modules (CBM) in 1 proteins

GH3 (1): DCO16_08205 [QKM63036.1]
GH23 (3): DCO16_04345 [QKM62360.1]; DCO16_03765 [QKM62268.1]; DCO16_10730 [QKM63470.1]
GH33 (1): DCO16_02325 [QKM62018.1]
GH102 (1): DCO16_00785 [QKM61742.1]
GH103 (1): DCO16_08465 [QKM63082.1]
GT2 (5): DCO16_01695 [QKM61908.1]; DCO16_02930 [QKM62121.1]; DCO16_08085 [QKM63015.1]; DCO16_03265 [QKM62180.1]; DCO16_02925 [QKM62120.1]
GT4 (4): DCO16_08965 [QKM63168.1]; DCO16_03250 [QKM62178.1]; DCO16_04475 [QKM62382.1]; DCO16_01745 [QKM61916.1]
GT9 (4): DCO16_09785 (WaaF) [QKM63304.1]; DCO16_01595 (WaaC) [QKM61889.1]; DCO16_07350 [QKM62887.1]; DCO16_02935 [QKM62122.1]
GT19 (1): DCO16_07490 (LpxB) [QKM62912.1]
GT28 (1): DCO16_00870 (MurG) [QKM61758.1]
GT30 (1): DCO16_09670 [QKM63284.1]
GT51 (2): DCO16_00460 [QKM61692.1]; DCO16_01130 (MtgA) [QKM61807.1]
GT81 (1): DCO16_09930 [QKM63327.1]
GT83 (1): DCO16_08075 [QKM63013.1]
GT104 (1): DCO16_08190 (EarP) [QKM63033.1]
GT119 (2): DCO16_00865 (FtsW) [QKM61757.1]; DCO16_10855 [QKM63494.1]
GT130 (1): DCO16_01725 [QKM61912.1]
GTnc (1): DCO16_01550 [QKM61880.1]
CE11 (1): DCO16_00905 [QKM61765.1]
CBM50 (1): DCO16_06810 [QKM62790.1]